phaeogem Schizocladia ischiensis: 3-phosphoinositide biosynthesis
Organism: Schizocladia ischiensis
7 reactions and 53 genes.

- a CDP-diacylglycerol + myo-inositol → a 1-phosphatidyl-1D-myo-inositol + CMP + H+ in the cytosol. 2.7.8.11-RXN, encoded by (S_ischiensis_contig55_15419_1) or (S_ischiensis_contig55_15419_1 and S_ischiensis_contig39_11702_1) or (S_ischiensis_contig39_11702_1).
- a 1-phosphatidyl-1D-myo-inositol + ATP → a 1-phosphatidyl-1D-myo-inositol 3-phosphate + ADP + H+ in the cytosol. 1-phosphatidylinositol 3-kinase, encoded by (S_ischiensis_contig1_563_1) or (S_ischiensis_contig8_19428_1) or (S_ischiensis_contig12_2688_1) or (S_ischiensis_contig12_2656_1) or (S_ischiensis_contig12_2689_1) or (S_ischiensis_contig8_19433_1 and S_ischiensis_contig8_19432_1 and S_ischiensis_contig8_19430_1) or (S_ischiensis_contig12_2655_1) or (S_ischiensis_contig12_2658_1) or (S_ischiensis_contig12_2687_1) or (S_ischiensis_contig8_19431_1) or (S_ischiensis_contig12_2657_1) or (S_ischiensis_contig6_16186_1 and S_ischiensis_contig12_2658_1 and S_ischiensis_contig12_2657_1) or (S_ischiensis_contig6_16186_1) or (S_ischiensis_contig1_22_1) or (S_ischiensis_contig8_19434_1).
- a 1-phosphatidyl-1D-myo-inositol 3-phosphate + ATP → 1-phosphatidyl-1D-myo-inositol 3,5-bisphosphate + ADP + H+ in the cytosol. 1-phosphatidylinositol-3-phosphate 5-kinase, encoded by (S_ischiensis_contig34_10582_1) or (S_ischiensis_contig34_10585_1) or (S_ischiensis_contig46_13394_1) or (S_ischiensis_contig20_6171_1) or (S_ischiensis_contig34_10721_1) or (S_ischiensis_contig34_10584_1).
- a 1-phosphatidyl-1D-myo-inositol + ATP → ADP + H+ + a 1-phosphatidyl-1D-myo-inositol 4-phosphate in the cytosol. 1-phosphatidylinositol 4-kinase, encoded by (S_ischiensis_contig13_3019_1) or (S_ischiensis_contig94_21004_1) or (S_ischiensis_contig42_12778_1) or (S_ischiensis_contig6_16375_1) or (S_ischiensis_contig2_5240_1) or (S_ischiensis_contig16_4038_1) or (S_ischiensis_contig3_8934_1) or (S_ischiensis_contig21_6552_1) or (S_ischiensis_contig2_5241_1) or (S_ischiensis_contig6_16375_1 and S_ischiensis_contig42_12778_1 and S_ischiensis_contig3_8934_1) or (S_ischiensis_contig106_1864_1) or (S_ischiensis_contig29_8865_1) or (S_ischiensis_contig94_21005_1).
- a 1-phosphatidyl-1D-myo-inositol 4-phosphate + ATP → a 1-phosphatidyl-1D-myo-inositol 3,4-bisphosphate + ADP + H+ in the cytosol. 1-phosphatidylinositol-4-phosphate 3-kinase, encoded by (S_ischiensis_contig1_22_1) or (S_ischiensis_contig42_12678_1).
- a 1-phosphatidyl-1D-myo-inositol 4-phosphate + ATP → a 1-phosphatidyl-1D-myo-inositol 4,5-bisphosphate + ADP + H+ in the cytosol. 1-phosphatidylinositol-4-phosphate 5-kinase, encoded by (S_ischiensis_contig6_16680_1) or (S_ischiensis_contig50_14679_1) or (S_ischiensis_contig20_5952_1) or (S_ischiensis_contig45_13340_1) or (S_ischiensis_contig75_18869_1) or (S_ischiensis_contig36_11150_1) or (S_ischiensis_contig73_18651_1 and S_ischiensis_contig73_18650_1) or (S_ischiensis_contig58_15885_1) or (S_ischiensis_contig50_14726_1) or (S_ischiensis_contig34_10616_1) or (S_ischiensis_contig3_8949_1) or (S_ischiensis_contig37_11377_1) or (S_ischiensis_contig73_18652_1) or (S_ischiensis_contig15_3759_1).
- a 1-phosphatidyl-1D-myo-inositol 4,5-bisphosphate + ATP → 1-phosphatidyl-1D-myo-inositol 3,4,5-trisphosphate + ADP + H+ in the cytosol. ATP:1-phosphatidyl-1D-myo-inositol-4,5-bisphosphate 3-phosphotransferase, encoded by (S_ischiensis_contig1_22_1) or (S_ischiensis_contig97_21131_1).

Genes: S_ischiensis_contig1_563_1, S_ischiensis_contig8_19428_1, S_ischiensis_contig12_2688_1, S_ischiensis_contig12_2656_1, S_ischiensis_contig12_2689_1, S_ischiensis_contig8_19433_1, S_ischiensis_contig8_19432_1, S_ischiensis_contig8_19430_1, S_ischiensis_contig12_2655_1, S_ischiensis_contig12_2658_1, S_ischiensis_contig12_2687_1, S_ischiensis_contig8_19431_1, S_ischiensis_contig12_2657_1, S_ischiensis_contig6_16186_1, S_ischiensis_contig1_22_1, S_ischiensis_contig8_19434_1, S_ischiensis_contig13_3019_1, S_ischiensis_contig94_21004_1, S_ischiensis_contig42_12778_1, S_ischiensis_contig6_16375_1, S_ischiensis_contig2_5240_1, S_ischiensis_contig16_4038_1, S_ischiensis_contig3_8934_1, S_ischiensis_contig21_6552_1, S_ischiensis_contig2_5241_1, S_ischiensis_contig106_1864_1, S_ischiensis_contig29_8865_1, S_ischiensis_contig94_21005_1, S_ischiensis_contig34_10582_1, S_ischiensis_contig34_10585_1, S_ischiensis_contig46_13394_1, S_ischiensis_contig20_6171_1, S_ischiensis_contig34_10721_1, S_ischiensis_contig34_10584_1, S_ischiensis_contig97_21131_1, S_ischiensis_contig42_12678_1, S_ischiensis_contig6_16680_1, S_ischiensis_contig50_14679_1, S_ischiensis_contig20_5952_1, S_ischiensis_contig45_13340_1, S_ischiensis_contig75_18869_1, S_ischiensis_contig36_11150_1, S_ischiensis_contig73_18651_1, S_ischiensis_contig73_18650_1, S_ischiensis_contig58_15885_1, S_ischiensis_contig50_14726_1, S_ischiensis_contig34_10616_1, S_ischiensis_contig3_8949_1, S_ischiensis_contig37_11377_1, S_ischiensis_contig73_18652_1, S_ischiensis_contig15_3759_1, S_ischiensis_contig55_15419_1, S_ischiensis_contig39_11702_1